Malonyl-CoA biosynthesis in Dromas ardeola

Class: Lipid metabolism. Proteins placed by automatic annotation (unreviewed entries).

Other members. Genes: Acac (DROARD_R10280, A0A7K5XWE9)
